One subsystem of EMBL GEMs Atopostipes suicloacalis DSM 15692, a genome-scale metabolic model of Atopostipes suicloacalis DSM 15692: 6 reactions and 5 genes.
The model file names no subsystems; reactions are grouped by the subsystem or pathway that their identifiers have in BiGG, VMH, KEGG or MetaCyc, so a group may be only a fragment of its pathway.

- H2O + Lactose-6-phosphate => D-Glucose + D-Galactose 6-phosphate in the cytosol. 6-phospho-beta-galactosidase, encoded by WP_073296514.1.
- D-Galactose 6-phosphate <=> D-Tagatose 6-phosphate in the cytosol. Galactose-6-phosphate isomerase, encoded by WP_073296498.1 and WP_073296501.1.
- Alpha-D-Galactose 1-phosphate + H+ + UTP <=> Diphosphate + UDPgalactose in the cytosol. Galactose 1 phosphate uridylyltransferase (EC 2.7.7.64), encoded by WP_073297972.1.
- H2O + Raffinose => D-Galactose + Sucrose in the cytosol. Raffinose galactohydrolase (EC 3.2.1.22), encoded by WP_073298591.1.
- H2O + Tryptophanyl-beta-D-glucuronide => D-Glucuronate + H+ + L-Tryptophan in the cytosol. Beta-glucuronidase (tryptophanyl), no gene assigned.
- L-Tryptophan + UDP-D-glucuronate <=> UDP + Tryptophanyl-beta-D-glucuronide in the cytosol. Glucuronosyltransferase (tryptophanyl), no gene assigned.

Genes: WP_073296514.1, WP_073296498.1, WP_073296501.1, WP_073297972.1, WP_073298591.1

Subsystem: Galactose metabolism